AMP biosynthesis via salvage pathway in Methylomonas methanica MC09

Class: Purine metabolism. Proteins placed by automatic annotation (unreviewed entries).

Sub-pathway: AMP from ADP
Step 1 of 1: adenylate kinase (EC 2.7.4.3). Genes: adk (Metme_4019, F9ZZH9)
  AMP + ATP = 2 ADP [RHEA:12973]

Sub-pathway: AMP from adenine
Step 1 of 1: adenine phosphoribosyltransferase (EC 2.4.2.7). Genes: apt (Metme_3469, G0A742)
  AMP + diphosphate = 5-phospho-alpha-D-ribose 1-diphosphate + adenine [RHEA:16609]
